Dimethylallyl diphosphate biosynthesis in Sorghum bicolor

Class: Isoprenoid biosynthesis. Proteins placed by automatic annotation (unreviewed entries).

Other members. Genes: SORBI_3002G330500 (C5XAU4), SORBI_3009G137700 (A0A1Z5R2L3)
